Arginine and proline metabolism - Bacillus rossius redtenbacheri
KEGG pathway bror00330
Organism: Bacillus rossius redtenbacheri (Eukaryotes > Animals > Insects > other Insecta)
Genes are placed on KEGG's reference pathway by orthology. The organism may not use every step.
Class: Metabolism > Amino acid metabolism

Proline metabolism (module M00972, complete in this genome):
(1) L-Ornithine <=> L-Glutamate 5-semialdehyde. L-Ornithine + 2-Oxoglutarate <=> L-Glutamate 5-semialdehyde + L-Glutamate (R00667, EC 2.6.1.13). Catalysed by ornithine--oxo-acid transaminase: Oat (134535878).
(2) L-Glutamate 5-semialdehyde <=> (S)-1-Pyrroline-5-carboxylate. L-Glutamate 5-semialdehyde <=> (S)-1-Pyrroline-5-carboxylate + H2O (R03314). Non-enzymatic.
(3) (S)-1-Pyrroline-5-carboxylate <=> L-Proline. L-Proline + NAD+ <=> (S)-1-Pyrroline-5-carboxylate + NADH + H+ (R01248, EC 1.5.1.2). Catalysed by pyrroline-5-carboxylate reductase: 134527105, 134538895. Alternatively: L-Proline + NADP+ <=> (S)-1-Pyrroline-5-carboxylate + NADPH + H+ (R01251, EC 1.5.1.2). Catalysed by pyrroline-5-carboxylate reductase: 134527105, 134538895.
(4) L-Proline => (S)-1-Pyrroline-5-carboxylate. L-Proline + Quinone <=> (S)-1-Pyrroline-5-carboxylate + Hydroquinone (R01253, EC 1.5.5.2). Catalysed by proline dehydrogenase: 134529182.

Proline biosynthesis, glutamate => proline (module M00015, complete in this genome):
(1) L-Glutamate => L-Glutamyl 5-phosphate. ATP + L-Glutamate <=> ADP + L-Glutamyl 5-phosphate (R00239, EC 2.7.2.11). Catalysed by delta-1-pyrroline-5-carboxylate synthetase: P5CS (134530438).
(2) L-Glutamyl 5-phosphate => L-Glutamate 5-semialdehyde. L-Glutamate 5-semialdehyde + Orthophosphate + NADP+ <=> L-Glutamyl 5-phosphate + NADPH + H+ (R03313, EC 1.2.1.41). Catalysed by delta-1-pyrroline-5-carboxylate synthetase: P5CS.
(3) L-Glutamate 5-semialdehyde <=> (S)-1-Pyrroline-5-carboxylate. L-Glutamate 5-semialdehyde <=> (S)-1-Pyrroline-5-carboxylate + H2O (R03314). Non-enzymatic.
(4) (S)-1-Pyrroline-5-carboxylate <=> L-Proline. Reaction R01251 (134527105, 134538895), as in step 3 of module M00972.

Polyamine biosynthesis, arginine => ornithine => putrescine (module M00134, complete in this genome):
(1) L-Arginine => L-Ornithine. L-Arginine + H2O <=> L-Ornithine + Urea (R00551, EC 3.5.3.1). Catalysed by arginase: arg (134530398).
(2) L-Ornithine => Putrescine. L-Ornithine <=> Putrescine + CO2 (R00670, EC 4.1.1.17). Catalysed by ornithine decarboxylase: 134539239.

GABA biosynthesis, eukaryotes, putrescine => GABA (module M00135, complete in this genome):
(1) Putrescine => N-Acetylputrescine. Reaction R01156. No gene is listed for this step.
(2) N-Acetylputrescine => N4-Acetylaminobutanal. N-Acetylputrescine + H2O + Oxygen <=> N4-Acetylaminobutanal + Ammonia + Hydrogen peroxide (R04025, EC 1.4.3.4). Catalysed by monoamine oxidase: 134537441.
(3) N4-Acetylaminobutanal => 4-Acetamidobutanoate. N4-Acetylaminobutanal + NAD+ + H2O <=> 4-Acetamidobutanoate + NADH + H+ (R05050, EC 1.2.1.3). Catalysed by aldehyde dehydrogenase (NAD+): 134528358, 134531871, 134533044, Aldh (134537608); aldehyde dehydrogenase family 7 member A1: Aldh7A1 (134530183).
(4) 4-Acetamidobutanoate => 4-Aminobutanoate. Reaction R01987. No gene is listed for this step.

Further reactions:
* S-Adenosyl-L-methionine => S-Adenosylmethioninamine. S-Adenosyl-L-methionine + H+ <=> S-Adenosylmethioninamine + CO2 (R00178, EC 4.1.1.50). Catalysed by S-adenosylmethionine decarboxylase: SamDC (134543114).
* L-Glutamate 5-semialdehyde => L-Glutamate. L-Glutamate 5-semialdehyde + NADP+ + H2O <=> L-Glutamate + NADPH + H+ (R13148, EC 1.2.1.88). Catalysed by 1-pyrroline-5-carboxylate dehydrogenase: P5CDh1 (134529851).
* L-Arginine => L-Arginine phosphate. ATP + L-Arginine <=> ADP + L-Arginine phosphate (R00554, EC 2.7.3.3). Catalysed by arginine kinase: 134529597, 134531880, 134532662.
* L-Arginine => N(omega)-Hydroxyarginine. L-Arginine + Oxygen + NADPH + H+ <=> N(omega)-Hydroxyarginine + NADP+ + H2O (R00558, EC 1.14.13.39). Catalysed by nitric-oxide synthase, brain: 134537675, Nos (134539792).
* N(omega)-Hydroxyarginine => Nitric oxide. NADPH + 2 N(omega)-Hydroxyarginine + 2 Oxygen + H+ <=> NADP+ + 2 Nitric oxide + 2 L-Citrulline + 2 H2O (R00111, EC 1.14.13.39). Catalysed by nitric-oxide synthase, brain: 134537675, Nos.
* 4-Aminobutanoate => Homocarnosine. Homocarnosine + H2O <=> 4-Aminobutanoate + L-Histidine (R01992, EC 3.4.13.18). Catalysed by cytosolic nonspecific dipeptidase: Cndp2 (134541416).
* 4-Aminobutyraldehyde => 4-Aminobutanoate. 4-Aminobutyraldehyde + NADP+ + H2O <=> 4-Aminobutanoate + NADPH + H+ (R01986, EC 1.2.1.3). Catalysed by aldehyde dehydrogenase (NAD+): 134528358, 134531871, 134533044, Aldh; aldehyde dehydrogenase family 7 member A1: Aldh7A1.
* 4-Aminobutyraldehyde => 4-Aminobutanoate. 4-Aminobutyraldehyde + NAD+ + H2O <=> 4-Aminobutanoate + NADH + H+ (R02549, EC 1.2.1.3). Catalysed by aldehyde dehydrogenase (NAD+): 134528358, 134531871, 134533044, Aldh; aldehyde dehydrogenase family 7 member A1: Aldh7A1.
* Putrescine => N-Acetylputrescine. Acetyl-CoA + Putrescine <=> CoA + N-Acetylputrescine (R01154, EC 2.3.1.57). Catalysed by diamine N-acetyltransferase: 134532004.
* S-Adenosylmethioninamine + Spermidine => Spermine. S-Adenosylmethioninamine + Spermidine <=> 5'-Methylthioadenosine + Spermine (R02869, EC 2.5.1.22). Catalysed by spermine synthase: Sms (134542509).
* Spermine => Spermidine. Spermine + Oxygen + H2O <=> Spermidine + 3-Aminopropanal + Hydrogen peroxide (R09076, EC 1.5.3.16). Catalysed by spermine oxidase: 134530403.
* L-Glutamate 5-semialdehyde => L-Glutamate. L-Glutamate 5-semialdehyde + NAD+ + H2O <=> L-Glutamate + NADH + H+ (R00245, EC 1.2.1.88). Catalysed by 1-pyrroline-5-carboxylate dehydrogenase: P5CDh1.
* (S)-1-Pyrroline-5-carboxylate => L-Glutamate. (S)-1-Pyrroline-5-carboxylate + NAD+ + 2 H2O <=> L-Glutamate + NADH + H+ (R00707, EC 1.2.1.88). Catalysed by 1-pyrroline-5-carboxylate dehydrogenase: P5CDh1.
* L-Proline => Hydroxyproline. L-Proline + 2-Oxoglutarate + Oxygen <=> Hydroxyproline + Succinate + CO2 (R01252, EC 1.14.11.2). Catalysed by prolyl 4-hydroxylase: PH4alphaEFB (134543151).
* Hydroxyproline => L-1-Pyrroline-3-hydroxy-5-carboxylate. Hydroxyproline + Quinone <=> L-1-Pyrroline-3-hydroxy-5-carboxylate + Hydroquinone (R03295, EC 1.5.5.3). Catalysed by hydroxyproline dehydrogenase: 134529400.
* L-1-Pyrroline-3-hydroxy-5-carboxylate => Hydroxyproline. Hydroxyproline + NAD+ <=> L-1-Pyrroline-3-hydroxy-5-carboxylate + NADH + H+ (R03291, EC 1.5.1.2). Catalysed by pyrroline-5-carboxylate reductase: 134527105, 134538895.
* L-1-Pyrroline-3-hydroxy-5-carboxylate => Hydroxyproline. Hydroxyproline + NADP+ <=> L-1-Pyrroline-3-hydroxy-5-carboxylate + NADPH + H+ (R03293, EC 1.5.1.2). Catalysed by pyrroline-5-carboxylate reductase: 134527105, 134538895.
* L-4-Hydroxyglutamate semialdehyde => L-erythro-4-Hydroxyglutamate. L-erythro-4-Hydroxyglutamate + NADH + H+ <=> L-4-Hydroxyglutamate semialdehyde + NAD+ + H2O (R05051, EC 1.2.1.88). Catalysed by 1-pyrroline-5-carboxylate dehydrogenase: P5CDh1.
* L-erythro-4-Hydroxyglutamate => (4R)-4-Hydroxy-2-oxoglutarate. L-erythro-4-Hydroxyglutamate + 2-Oxoglutarate <=> (4R)-4-Hydroxy-2-oxoglutarate + L-Glutamate (R05052, EC 2.6.1.1). Catalysed by aspartate aminotransferase, cytoplasmic: Got1 (134539030), 134540834; aspartate aminotransferase, mitochondrial: Got2 (134530742).
* (4R)-4-Hydroxy-2-oxoglutarate => Glyoxylate + Pyruvate. (4R)-4-Hydroxy-2-oxoglutarate <=> Pyruvate + Glyoxylate (R00471, EC 4.1.3.16). Catalysed by 4-hydroxy-2-oxoglutarate aldolase: 134534182.
* L-1-Pyrroline-3-hydroxy-5-carboxylate => L-erythro-4-Hydroxyglutamate. L-1-Pyrroline-3-hydroxy-5-carboxylate + NAD+ + 2 H2O <=> L-erythro-4-Hydroxyglutamate + NADH + H+ (R04444, EC 1.2.1.88). Catalysed by 1-pyrroline-5-carboxylate dehydrogenase: P5CDh1.
* L-1-Pyrroline-3-hydroxy-5-carboxylate => L-erythro-4-Hydroxyglutamate. L-1-Pyrroline-3-hydroxy-5-carboxylate + NADP+ + 2 H2O <=> L-erythro-4-Hydroxyglutamate + NADPH + H+ (R04445, EC 1.2.1.88). Catalysed by 1-pyrroline-5-carboxylate dehydrogenase: P5CDh1.
* D-Proline => 1-Pyrroline-2-carboxylate. D-Proline + Oxygen <=> 1-Pyrroline-2-carboxylate + Hydrogen peroxide (R02894, EC 1.4.3.3). Catalysed by D-amino-acid oxidase: Daao2 (134535755).

Modules complete in this genome:
* Polyamine biosynthesis, arginine => ornithine => putrescine (M00134)
* GABA biosynthesis, eukaryotes, putrescine => GABA (M00135)
* Proline biosynthesis, glutamate => proline (M00015)
* Proline degradation, proline => glutamate (M00970)
* Proline metabolism (M00972)
